A KEGG organism pathway
Organism: Argiope bruennichi (wasp spider) (Eukaryotes > Animals > other Arthropods > Chelicerates)
Genes are placed on KEGG's reference pathway by orthology. The organism may not use every step.

Reaction sequence 1
1. Propanoyl-CoA => (S)-Methylmalonyl-CoA. ATP + Propanoyl-CoA + HCO3- <=> ADP + Orthophosphate + (S)-Methylmalonyl-CoA (R01859, EC 6.4.1.3). Catalysed by propionyl-CoA carboxylase alpha subunit: 129956911; propionyl-CoA carboxylase beta subunit: 129963690.
2. (S)-Methylmalonyl-CoA <=> (R)-Methylmalonyl-CoA. (R)-Methylmalonyl-CoA <=> (S)-Methylmalonyl-CoA (R02765, EC 5.1.99.1). Catalysed by methylmalonyl-CoA/ethylmalonyl-CoA epimerase: 129981007.
3. (R)-Methylmalonyl-CoA <=> Succinyl-CoA (R00833, EC 5.4.99.2). Catalysed by methylmalonyl-CoA mutase: 129961631.

Reaction sequence 2 (genes listed for only part of it)
1. Propanoyl-CoA <=> Propenoyl-CoA. Electron-transferring flavoprotein + Propanoyl-CoA <=> Reduced electron-transferring flavoprotein + Propenoyl-CoA (R04432, EC 1.3.8.1). Catalysed by butyryl-CoA dehydrogenase: Arc42 (129968921), 129963927. Alternatively: Propanoyl-CoA + Oxygen <=> Propenoyl-CoA + Hydrogen peroxide (R12356, EC 1.3.3.6). Catalysed by acyl-CoA oxidase: 129965968, 129966161, ACOX1 (129976332), 129965728.
2. Propenoyl-CoA <=> 3-Hydroxypropionyl-CoA. 3-Hydroxypropionyl-CoA <=> Propenoyl-CoA + H2O (R03045, EC 4.2.1.17, 4.2.1.-). Catalysed by enoyl-CoA hydratase: 129962056; enoyl-CoA hydratase / long-chain 3-hydroxyacyl-CoA dehydrogenase: Mtpalpha (129981578); multifunctional beta-oxidation protein: 129962808.
3. 3-Hydroxypropionyl-CoA => 3-Hydroxypropanoate. 3-Hydroxypropanoate + CoA <=> 3-Hydroxypropionyl-CoA + H2O (R03158, EC 3.1.2.4). Catalysed by 3-hydroxyisobutyryl-CoA hydrolase: Hibch (129971087).
4. 3-Hydroxypropanoate <=> 3-Oxopropanoate. Reaction R01608. No gene is listed for this step.
5. 3-Oxopropanoate => Acetyl-CoA. 3-Oxopropanoate + CoA + NAD+ <=> Acetyl-CoA + CO2 + NADH + H+ (R00705, EC 1.2.1.18, 1.2.1.27). Catalysed by malonate-semialdehyde dehydrogenase (acetylating) / methylmalonate-semialdehyde dehydrogenase: 129956976. Alternatively: 3-Oxopropanoate + CoA + NADP+ <=> Acetyl-CoA + CO2 + NADPH + H+ (R00706, EC 1.2.1.18). Catalysed by malonate-semialdehyde dehydrogenase (acetylating) / methylmalonate-semialdehyde dehydrogenase: 129956976.

Further reactions
* Propanoyl-CoA <=> Propionyladenylate. Propionyladenylate + CoA <=> AMP + Propanoyl-CoA (R00926, EC 6.2.1.1). Catalysed by acetyl-CoA synthetase: 129988674, 129959066, 129963651.
* Propionyladenylate <=> Propanoate. ATP + Propanoate <=> Diphosphate + Propionyladenylate (R01354, EC 6.2.1.1). Catalysed by acetyl-CoA synthetase: 129988674, 129959066, 129963651.
* Thiamin diphosphate + 2-Oxobutanoate => 2-(alpha-Hydroxypropyl)thiamine diphosphate. 2-Oxobutanoate + Thiamin diphosphate <=> 2-(alpha-Hydroxypropyl)thiamine diphosphate + CO2 (R10996, EC 1.2.4.4). Catalysed by 2-oxoisovalerate dehydrogenase E1 component subunit alpha: BckdhA (129976620); 2-oxoisovalerate dehydrogenase E1 component subunit beta: BckdhB (129984744).
* 2-(alpha-Hydroxypropyl)thiamine diphosphate + Enzyme N6-(lipoyl)lysine <=> Enzyme N6-(S-propyldihydrolipoyl)lysine + Thiamin diphosphate (R10997, EC 1.2.4.4). Catalysed by 2-oxoisovalerate dehydrogenase E1 component subunit alpha: BckdhA; 2-oxoisovalerate dehydrogenase E1 component subunit beta: BckdhB.
* Enzyme N6-(S-propyldihydrolipoyl)lysine => Enzyme N6-(dihydrolipoyl)lysine + Propanoyl-CoA. Propanoyl-CoA + Enzyme N6-(dihydrolipoyl)lysine <=> CoA + Enzyme N6-(S-propyldihydrolipoyl)lysine (R10998, EC 2.3.1.168). Catalysed by 2-oxoisovalerate dehydrogenase E2 component (dihydrolipoyl transacylase): Dbct (129984621).
* Enzyme N6-(dihydrolipoyl)lysine => Enzyme N6-(lipoyl)lysine. Enzyme N6-(dihydrolipoyl)lysine + NAD+ <=> Enzyme N6-(lipoyl)lysine + NADH + H+ (R07618, EC 1.8.1.4). Catalysed by dihydrolipoyl dehydrogenase: 129988086.
* beta-Alanine <=> 3-Oxopropanoate. beta-Alanine + 2-Oxoglutarate <=> 3-Oxopropanoate + L-Glutamate (R00908, EC 2.6.1.19). Catalysed by 4-aminobutyrate aminotransferase / (S)-3-amino-2-methylpropionate transaminase: Gabat (129988350).
* Acetyl-CoA => Malonyl-CoA. ATP + Acetyl-CoA + HCO3- <=> ADP + Orthophosphate + Malonyl-CoA (R00742, EC 6.4.1.2). Catalysed by acetyl-CoA carboxylase / biotin carboxylase 1: ACC (129958070).
* Malonyl-CoA => Acetyl-CoA. Malonyl-CoA <=> Acetyl-CoA + CO2 (R00233, EC 4.1.1.9). Catalysed by malonyl-CoA decarboxylase: 129975079.
* (S)-Methylmalonate semialdehyde => Propanoyl-CoA. (S)-Methylmalonate semialdehyde + CoA + NAD+ <=> Propanoyl-CoA + CO2 + NADH + H+ (R00935, EC 1.2.1.27). Catalysed by malonate-semialdehyde dehydrogenase (acetylating) / methylmalonate-semialdehyde dehydrogenase: 129956976.
* Succinate <=> Succinyl-CoA. GTP + Succinate + CoA <=> GDP + Orthophosphate + Succinyl-CoA (R00432, EC 6.2.1.4). Catalysed by succinyl-CoA synthetase alpha subunit: 129960546, 129972651; succinyl-CoA synthetase beta subunit: ScsbetaG (129966569), ScsbetaA (129963637).

Name of this pathway: Propanoate metabolism - Argiope bruennichi (wasp spider)
KEGG pathway abru00640
Class: Metabolism > Carbohydrate metabolism

Modules complete in this genome
* Propanoyl-CoA metabolism, propanoyl-CoA => succinyl-CoA (M00741)
